Gut microbiome atlas model msp_0502: Exchange and demand reactions
Organism: unclassified Bacteroides (metagenomic species pangenome msp_0502)
140 reactions.

Boundary reactions, boundary, both ways: Cl-; Cu2+; Mg; Ca2+; H2O; H2; Fe2+; fe3; L-Alanine; L-Arginine; L-Asparagine; L-Aspartate; L-Cysteine; L-Glutamate; L-Glutamine; L-Histidine; L-Isoleucine; L-Leucine; L-Lysine; L-Methionine; L-Phenylalanine; L-Threonine; L-Tryptophan; L-Tyrosine; L-Valine; Glycine; L-Proline; Mn2+; Co2+; Folate; H+; Zn2+; L-Serine.

Boundary reactions, boundary, enters the system: Sulfate; Phosphate; D-Glucose; Adenosine; AMP; Deoxyadenosine; Deoxycytidine; D-Ribose; Heme; HYXN; Inosine; LACT; L-Arabinose; Maltose; Niacin; Pyridoxal; Riboflavin; Sucrose; Thyminose; Uracil; Uridine; PAN; D-Fructose; D-Mannose; beta D-Galactose; Starch; Melibiose.

Boundary reactions, boundary, closed by default: NH3; Nitrite; O2; Amylotriose; BIOT; Cytidine; Cytosine; D-Alanine; Deoxyguanosine; Deoxyinosine; Deoxyuridine; D-Serine; GLUM; Glycerol; GSH; Guanine; Homocysteine; L-Inositol; Ornithine; PPi; XAN; 5'-Deoxyadenosine; Calomide; Carnosine; Cbl; Citrate; Cys-Gly; Glycolaldehyde; Maltohexaose; Methanol; N-Acetyl-D-glucosamine; PM; Putrescine; Salicin; Sorbitol; Spermidine; Taurine; Thiamin; TRHL; Ursin; Oxidized glutathione; Adenine; Nicotinamide; D-Glutamate; N-Acetyl-D-mannosamine; Siroheme; Selenate; Menaquinone 7; 2-Demethylmenaquinone 8; Menaquinone 8; Ubiquinone-8; ABEE; Neu5Ac; Nicotinamide ribonucleotide; 1,2-Diacyl-sn-glycerol dioctadecanoyl; Cholesterol; L-Fucose; Arabinan; Amylose; Melitose; H2O2; Sulfite; N2.

Boundary reactions, boundary, leaves the system: Biomass; Butyrate; D-Lactate; Ethanol; Formate; Propionate; CO2; Acetate; Succinate; H2S; Acetaldehyde; Choline; Acetoacetate; Formaldehyde; Fumarate; indol; Isovaleric acid.